Organism: Serratia odorifera DSM 4582. Proteins placed by automatic annotation (unreviewed entries).

Sub-pathway: 7,8-diaminononanoate from 8-amino-7-oxononanoate (SAM route)
Step 1 of 1: adenosylmethionine--8-amino-7-oxononanoate transaminase (EC 2.6.1.62). Genes: bioA (HMPREF0758_4799, D4E9E9)
  (8S)-8-amino-7-oxononanoate + S-adenosyl-L-methionine = S-adenosyl-4-methylsulfanyl-2-oxobutanoate + (7R,8S)-7,8-diammoniononanoate [RHEA:16861]

Sub-pathway: biotin from 7,8-diaminononanoate
Step 1 of 2: dethiobiotin synthase (EC 6.3.3.3). Genes: bioD (HMPREF0758_3827, D4E6M7), bioD (HMPREF0758_4795, D4E9E5)
  (7R,8S)-7,8-diammoniononanoate + CO2 + ATP = (4R,5S)-dethiobiotin + ADP + phosphate + 3 H(+) [RHEA:15805]
Step 2 of 2: biotin synthase (EC 2.8.1.6). Genes: bioB (HMPREF0758_4798, D4E9E8)
  (4R,5S)-dethiobiotin + (sulfur carrier)-SH + 2 reduced [2Fe-2S]-[ferredoxin] + 2 S-adenosyl-L-methionine = (sulfur carrier)-H + biotin + 2 5'-deoxyadenosine + 2 L-methionine + 2 oxidized [2Fe-2S]-[ferredoxin] [RHEA:22060]

Not placed at a step:
Member: enoyl-[acyl-carrier-protein] reductase (NADH) (EC 1.3.1.9). Genes: fabI (HMPREF0758_3595, D4E5Z5)
  a 2,3-saturated acyl-[ACP] + NAD(+) = a (2E)-enoyl-[ACP] + NADH + H(+) [RHEA:10240]
Member: malonyl-[acyl-carrier protein] O-methyltransferase (EC 2.1.1.197). Genes: bioC (HMPREF0758_4796, D4E9E6)
  malonyl-[ACP] + S-adenosyl-L-methionine = malonyl-[ACP] methyl ester + S-adenosyl-L-homocysteine [RHEA:17105]
Member: 8-amino-7-oxononanoate synthase (EC 2.3.1.47). Genes: bioF (HMPREF0758_4797, D4E9E7)
  6-carboxyhexanoyl-[ACP] + L-alanine + H(+) = (8S)-8-amino-7-oxononanoate + holo-[ACP] + CO2 [RHEA:42288]
Member: pimeloyl-[acyl-carrier protein] methyl ester esterase (EC 3.1.1.85). Genes: bioH (HMPREF0758_1050, D4DYQ0)
  6-carboxyhexanoyl-[ACP] methyl ester + H2O = 6-carboxyhexanoyl-[ACP] + methanol + H(+) [RHEA:42700]

Pathway: biotin biosynthesis (cofactor biosynthesis) in Serratia odorifera DSM 4582.
